Phosphotransferase system (PTS) - Gordonia iterans
KEGG pathway git02060
Organism: Gordonia iterans (Prokaryotes > Bacteria > Actinomycetota > Gordonia)
Projected from a reference pathway through KEGG orthologs, so not all of it need apply to this organism.
Class: Environmental Information Processing > Membrane transport

The phosphoenolpyruvate (PEP)-dependent phosphotransferase system (PTS) is a major mechanism used by bacteria for uptake of carbohydrates, particularly hexoses, hexitols, and disaccharides, where the source of energy is from PEP. The PTS consists of two general components, enzyme I (EI) and histidine phosphocarrier protein (HPr), and of membrane-bound sugar specific permeases (enzymes II). Each enzyme II (EII) complex consists of one or two hydrophobic integral membrane domains (domains C and D) and two hydrophilic domains (domains A and B). EII complexes may exist as distinct proteins or as a single multidomain protein. The PTS catalyzes the uptake of carbohydrates and their conversion into their respective phosphoesters during transport. There are four successive phosphoryl transfers in the PTS. Initial autophosphorylation of EI, using PEP as a substrate, is followed by transfer of the phosphoryl group from EI to HPr. EIIA catalyzes the self-phosphoryl transfer from HPr after which the phosphoryl group is transferred to histidine or cysteine residues of EIIB. The sugar is transported through the membrane-bound EIIC and is phosphorylated by the appropriate sugar-specific EIIB.

[Interactions and regulation (reference wiring, genes placed by orthology)]
* C6V83_09610 [ptsI] activates C6V83_09590 [ptsH] by phosphorylation.
* C6V83_09590 [ptsH] activates C6V83_14265 [nagE] and the complex of C6V83_03065 [ulaA] + C6V83_03060 [ulaC] by phosphorylation.
* C6V83_14265 [nagE] is linked to N-Acetyl-D-glucosamine 6-phosphate (relation type not given).
* The complex of C6V83_03065 [ulaA] + C6V83_03060 [ulaC] is linked to L-Ascorbate 6-phosphate (relation type not given).
* C6V83_09590 [ptsH] activates C6V83_09595 [fruA] by phosphorylation.
* C6V83_09600 [fruK] is linked to beta-D-Fructose 1,6-bisphosphate (relation type not given).
* N-Acetyl-D-glucosamine is linked to C6V83_14265 [nagE] (relation type not given).
* Ascorbate is linked to the complex of C6V83_03065 [ulaA] + C6V83_03060 [ulaC] (relation type not given).

[Genes]
* C6V83_09610: phosphoenolpyruvate--protein phosphotransferase [K08483; EC 2.7.3.9]
* C6V83_09590: HPr family phosphocarrier protein [K02784]
* C6V83_14265: PTS sucrose transporter subunit IIBC [K02804; EC 2.7.1.193]
* C6V83_03060: PTS sugar transporter [K02821; EC 2.7.1.194]
* C6V83_03065: PTS ascorbate transporter subunit IIC [K03475]
* C6V83_09595: PTS lactose transporter subunit IIC [K02770; EC 2.7.1.202]
* C6V83_09600: 1-phosphofructokinase [K00882; EC 2.7.1.56]
